IMP biosynthesis via salvage pathway in Succinivibrio dextrinosolvens

Class: Purine metabolism. Proteins placed by automatic annotation (unreviewed entries).

Sub-pathway: IMP from hypoxanthine
Step 1 of 1: hypoxanthine phosphoribosyltransferase (EC 2.4.2.8). Genes: SAMN04487865_100743 (A0A662Z9K9)
  IMP + diphosphate = hypoxanthine + 5-phospho-alpha-D-ribose 1-diphosphate [RHEA:17973]
  GMP + diphosphate = guanine + 5-phospho-alpha-D-ribose 1-diphosphate [RHEA:25424]
